Organism: Petunia axillaris
Source: MapMan bin assignment (PLAZA 5.0)

Genes assigned to this bin (1):
- Peaxi162Scf00041g00179

MapMan bin: RNA processing > RNA modification > tRNA methylation > TRM9-TRM112 tRNA uridine-methyltransferase complex > component TRM112
Identifier: 16.5.7.4.2
Parent bin: RNA processing > RNA modification > tRNA methylation > TRM9-TRM112 tRNA uridine-methyltransferase complex
